Pathway: Aminoacyl-tRNA biosynthesis - Thalassobellus suaedae
KEGG pathway tsx00970
Organism: Thalassobellus suaedae (Prokaryotes > Bacteria > Bacteroidota > Thalassobellus)
Derived from the reference map by orthology, which does not show that the pathway is active here.
Only part of this genome's gene assignments is listed here.
Class: Genetic Information Processing > Translation

[Reactions]
  L-Tyrosine => L-Tyrosyl-tRNA(Tyr). ATP + L-Tyrosine + tRNA(Tyr) <=> AMP + Diphosphate + L-Tyrosyl-tRNA(Tyr) (R02918, EC 6.1.1.1). Catalysed by tyrosyl-tRNA synthetase: tyrS (RHP49_05275).
  L-Alanine => L-Alanyl-tRNA. ATP + L-Alanine + tRNA(Ala) <=> AMP + Diphosphate + L-Alanyl-tRNA (R03038, EC 6.1.1.7). Catalysed by alanyl-tRNA synthetase: alaS (RHP49_09900).
  L-Arginine => L-Arginyl-tRNA(Arg). ATP + L-Arginine + tRNA(Arg) <=> AMP + Diphosphate + L-Arginyl-tRNA(Arg) (R03646, EC 6.1.1.19). Catalysed by arginyl-tRNA synthetase: argS (RHP49_03685).
  L-Asparagine => L-Asparaginyl-tRNA(Asn). ATP + L-Asparagine + tRNA(Asn) <=> AMP + Diphosphate + L-Asparaginyl-tRNA(Asn) (R03648, EC 6.1.1.22). Catalysed by asparaginyl-tRNA synthetase: asnS (RHP49_08550).
  L-Asparaginyl-tRNA(Asn) => L-Aspartyl-tRNA(Asn). L-Asparaginyl-tRNA(Asn) + L-Glutamate + Orthophosphate + ADP <=> L-Aspartyl-tRNA(Asn) + L-Glutamine + ATP + H2O (R04212, EC 6.3.5.6). Catalysed by aspartyl-tRNA(Asn)/glutamyl-tRNA(Gln) amidotransferase subunit A: RHP49_03600.
  L-Cysteine => L-Cysteinyl-tRNA(Cys). ATP + L-Cysteine + tRNA(Cys) <=> AMP + Diphosphate + L-Cysteinyl-tRNA(Cys) (R03650, EC 6.1.1.16). Catalysed by cysteinyl-tRNA synthetase: cysS (RHP49_01855).
  L-Glutamine => Glutaminyl-tRNA. ATP + L-Glutamine + tRNA(Gln) <=> AMP + Diphosphate + Glutaminyl-tRNA (R03652, EC 6.1.1.18). Catalysed by glutaminyl-tRNA synthetase: RHP49_07060.
  Glutaminyl-tRNA => L-Glutamyl-tRNA(Gln). Glutaminyl-tRNA + L-Glutamate + Orthophosphate + ADP <=> L-Glutamyl-tRNA(Gln) + L-Glutamine + ATP + H2O (R03905, EC 6.3.5.7). Catalysed by aspartyl-tRNA(Asn)/glutamyl-tRNA(Gln) amidotransferase subunit A: RHP49_03600.
  Glycine => Glycyl-tRNA(Gly). ATP + Glycine + tRNA(Gly) <=> AMP + Diphosphate + Glycyl-tRNA(Gly) (R03654, EC 6.1.1.14). Catalysed by glycyl-tRNA synthetase: RHP49_05330.
  L-Histidine => L-Histidyl-tRNA(His). ATP + L-Histidine + tRNA(His) <=> AMP + Diphosphate + L-Histidyl-tRNA(His) (R03655, EC 6.1.1.21). Catalysed by histidyl-tRNA synthetase: hisS (RHP49_13230).
  L-Isoleucine => L-Isoleucyl-tRNA(Ile). ATP + L-Isoleucine + tRNA(Ile) <=> AMP + Diphosphate + L-Isoleucyl-tRNA(Ile) (R03656, EC 6.1.1.5). Catalysed by isoleucyl-tRNA synthetase: ileS (RHP49_05960).
  L-Lysine => L-Lysyl-tRNA. ATP + L-Lysine + tRNA(Lys) <=> AMP + Diphosphate + L-Lysyl-tRNA (R03658, EC 6.1.1.6). Catalysed by lysyl-tRNA synthetase, class II: lysS (RHP49_09965).
  L-Methionine => L-Methionyl-tRNA. ATP + L-Methionine + tRNA(Met) <=> AMP + Diphosphate + L-Methionyl-tRNA (R03659, EC 6.1.1.10). Catalysed by methionyl-tRNA synthetase: metG (RHP49_06415).
  L-Methionyl-tRNA + 10-Formyltetrahydrofolate <=> Tetrahydrofolate + N-Formylmethionyl-tRNA (R03940, EC 2.1.2.9). Catalysed by methionyl-tRNA formyltransferase: fmt (RHP49_14040).
  L-Phenylalanine => L-Phenylalanyl-tRNA(Phe). ATP + L-Phenylalanine + tRNA(Phe) <=> AMP + Diphosphate + L-Phenylalanyl-tRNA(Phe) (R03660, EC 6.1.1.20). Catalysed by phenylalanyl-tRNA synthetase alpha chain: pheS (RHP49_07890); phenylalanyl-tRNA synthetase beta chain: pheT (RHP49_16245).
  L-Proline => L-Prolyl-tRNA(Pro). ATP + L-Proline + tRNA(Pro) <=> AMP + Diphosphate + L-Prolyl-tRNA(Pro) (R03661, EC 6.1.1.15). Catalysed by prolyl-tRNA synthetase: proS (RHP49_01830).
  L-Serine => L-Seryl-tRNA(Ser). ATP + L-Serine + tRNA(Ser) <=> AMP + Diphosphate + L-Seryl-tRNA(Ser) (R03662, EC 6.1.1.11). Catalysed by seryl-tRNA synthetase: serS (RHP49_08040).
  L-Threonine => L-Threonyl-tRNA(Thr). ATP + L-Threonine + tRNA(Thr) <=> AMP + Diphosphate + L-Threonyl-tRNA(Thr) (R03663, EC 6.1.1.3). Catalysed by threonyl-tRNA synthetase: thrS (RHP49_01020).
  L-Tryptophan => L-Tryptophanyl-tRNA(Trp). ATP + L-Tryptophan + tRNA(Trp) <=> AMP + Diphosphate + L-Tryptophanyl-tRNA(Trp) (R03664, EC 6.1.1.2). Catalysed by tryptophanyl-tRNA synthetase: trpS (RHP49_06680).
  L-Valine => L-Valyl-tRNA(Val). ATP + L-Valine + tRNA(Val) <=> AMP + Diphosphate + L-Valyl-tRNA(Val) (R03665, EC 6.1.1.9). Catalysed by valyl-tRNA synthetase: RHP49_03220.
  L-Aspartate => L-Aspartyl-tRNA(Asp). tRNA(Asp) + L-Aspartate + ATP <=> L-Aspartyl-tRNA(Asp) + Diphosphate + AMP (R05577, EC 6.1.1.12). Catalysed by aspartyl-tRNA synthetase: gatB_aspS (RHP49_03605), aspS (RHP49_08335).
  L-Glutamate => L-Glutamyl-tRNA(Glu). tRNA(Glu) + L-Glutamate + ATP <=> L-Glutamyl-tRNA(Glu) + Diphosphate + AMP (R05578, EC 6.1.1.17). Catalysed by glutamyl-tRNA synthetase: gltX (RHP49_07000).
  L-Serine => L-Seryl-tRNA(Sec). ATP + L-Serine + tRNA(Sec) <=> AMP + Diphosphate + L-Seryl-tRNA(Sec) (R08218, EC 6.1.1.11). Catalysed by seryl-tRNA synthetase: serS.

[Other genes on the map]
  RHP49_09260: tRNA-Tyr [K14236]
